Organism: Lotus japonicus
Source: MapMan bin assignment (PLAZA 5.0)

ALA-ALIS flippase complex (19):
LjContig00102g0008055, Lj2g0015231, Lj6g0007904, Lj3g0012590, Lj4g0018574, Lj3g0025223, Lj3g0015673, Lj2g0022942, Lj1g0018008, Lj3g0020989, Lj3g0003296, Lj1g0006463, Lj1g0016921, Lj3g0004086, Lj3g0012665, Lj3g0007891, Lj2g0010204, Lj4g0000682, Lj4g0017500

Scramblase (1):
Lj3g0008833

MapMan bin: Lipid metabolism > lipid trafficking > endoplasmic reticulum-plastid lipid transfer > phospholipid transverse translocation
Identifier: 5.8.2.1
Parent bin: Lipid metabolism > lipid trafficking > endoplasmic reticulum-plastid lipid transfer
Child terms with annotated genes: Lipid metabolism > lipid trafficking > endoplasmic reticulum-plastid lipid transfer > phospholipid transverse translocation > ALA-ALIS flippase complex (19); Lipid metabolism > lipid trafficking > endoplasmic reticulum-plastid lipid transfer > phospholipid transverse translocation > phospholipid scramblase (1)
